Organism: Paraburkholderia phenazinium. Proteins placed by automatic annotation (unreviewed entries).

Sub-pathway: protoheme from protoporphyrin-IX
Step 1 of 1: protoporphyrin ferrochelatase (EC 4.98.1.1); coproporphyrin ferrochelatase (EC 4.99.1.9). Genes: hemH (SAMN05444165_7453, A0A1N6LHR6)
  heme b + 2 H(+) = protoporphyrin IX + Fe(2+) [RHEA:22584]
  Fe-coproporphyrin III + 2 H(+) = coproporphyrin III + Fe(2+) [RHEA:49572]

Not placed at a step:
Other members. Genes: SAMN05444165_7074 (A0A1N6LFC4)

Pathway: protoheme biosynthesis (porphyrin-containing compound metabolism) in Paraburkholderia phenazinium.
